EMBL GEMs Mycobacterium flavescens M6: Anaplerotic Reactions
Organism: Mycobacterium flavescens M6
8 reactions and 9 genes.
The model file names no subsystems; reactions are grouped by the subsystem or pathway that their identifiers have in BiGG, VMH, KEGG or MetaCyc, so a group may be only a fragment of its pathway.

1. Isocitrate lyase, EC 4.1.3.1
   Isocitrate -> Glyoxylate + Succinate  (cytosol)
   Genes: WP_069415013.1

2. Malate synthase, EC 2.3.3.9
   Acetyl-CoA + Glyoxylate + H2O -> CoA + H+ + L-Malate  (cytosol)
   Genes: WP_069416634.1

3. Malic enzyme (NAD), EC 1.1.1.39
   L-Malate + NAD+ -> CO2 + NADH + Pyruvate  (cytosol)
   Genes: WP_069413142.1 or WP_084294119.1

4. Malic enzyme (NADP), EC 1.1.1.40
   L-Malate + NADP+ -> CO2 + NADPH + Pyruvate  (cytosol)
   Genes: WP_084294119.1

5. Inorganic diphosphatase, EC 3.6.1.1
   H2O + Diphosphate -> H+ + 2 Phosphate  (cytosol)
   Genes: WP_069414235.1 or WP_069415037.1 or WP_069415297.1

6. Inorganic triphosphatase, EC 3.6.1.25
   H2O + Inorganic triphosphate -> H+ + Phosphate + Diphosphate  (cytosol)
   Genes: WP_069414235.1 or WP_069415037.1

7. Phosphoenolpyruvate carboxylase, EC 4.1.1.31
   CO2 + H2O + Phosphoenolpyruvate -> H+ + Oxaloacetate + Phosphate  (cytosol)
   Genes: WP_069412146.1

8. Phosphoenolpyruvate carboxykinase, EC 4.1.1.49
   ATP + Oxaloacetate -> ADP + CO2 + Phosphoenolpyruvate  (cytosol)
   Genes: WP_069412683.1